Organism: Aptenodytes forsteri. Proteins placed by automatic annotation (unreviewed entries).

Member: ribonucleoside-diphosphate reductase (EC 1.17.4.1). Genes: AS27_06654 (A0A087QNF3)
  a 2'-deoxyribonucleoside 5'-diphosphate + [thioredoxin]-disulfide + H2O = a ribonucleoside 5'-diphosphate + [thioredoxin]-dithiol [RHEA:23252]

Pathway: DNA replication (genetic information processing) in Aptenodytes forsteri.
